XMP biosynthesis via de novo pathway in Taenia asiatica

Class: Purine metabolism. Proteins placed by automatic annotation (unreviewed entries).

Sub-pathway: XMP from IMP
Step 1 of 1: IMP dehydrogenase (EC 1.1.1.205). Genes: TASK_LOCUS8580 (A0A0R3WCX2)
  IMP + NAD(+) + H2O = XMP + NADH + H(+) [RHEA:11708]
